Organism: Tripterygium wilfordii
Source: MapMan bin assignment (PLAZA 5.0)

Genes assigned to this bin (7):
TWI32G0710, TWI32G0907, TWI34G0455, TWI34G1424, TWI60G1057, TWI75G0354, TWI79G1168

MapMan bin: Protein modification > phosphorylation > TKL protein kinase superfamily > protein kinase (LRR-XV)
Identifier: 18.4.1.15
Parent bin: Protein modification > phosphorylation > TKL protein kinase superfamily
